Riboflavin biosynthesis in Desertihabitans brevis

Class: Cofactor biosynthesis. Proteins placed by automatic annotation (unreviewed entries).

Sub-pathway: 2-hydroxy-3-oxobutyl phosphate from D-ribulose 5-phosphate
Step 1 of 1: 3,4-dihydroxy-2-butanone-4-phosphate synthase (EC 4.1.99.12); GTP cyclohydrolase II (EC 3.5.4.25). Genes: ribB (DT076_17030, A0A367YR84)
  D-ribulose 5-phosphate = (2S)-2-hydroxy-3-oxobutyl phosphate + formate + H(+) [RHEA:18457]
  GTP + 4 H2O = 2,5-diamino-6-hydroxy-4-(5-phosphoribosylamino)-pyrimidine + formate + 2 phosphate + 3 H(+) [RHEA:23704]

Sub-pathway: 5-amino-6-(D-ribitylamino)uracil from GTP
Step 2 of 4: diaminohydroxyphosphoribosylaminopyrimidine deaminase (EC 3.5.4.26); 5-amino-6-(5-phosphoribosylamino)uracil reductase (EC 1.1.1.193). Genes: ribD (DT076_17040, A0A367YTL5)
  2,5-diamino-6-hydroxy-4-(5-phosphoribosylamino)-pyrimidine + H2O + H(+) = 5-amino-6-(5-phospho-D-ribosylamino)uracil + NH4(+) [RHEA:21868]
  5-amino-6-(5-phospho-D-ribitylamino)uracil + NADP(+) = 5-amino-6-(5-phospho-D-ribosylamino)uracil + NADPH + H(+) [RHEA:17845]

Sub-pathway: riboflavin from 2-hydroxy-3-oxobutyl phosphate and 5-amino-6-(D-ribitylamino)uracil
Step 1 of 2: 6,7-dimethyl-8-ribityllumazine synthase (EC 2.5.1.78). Genes: ribH (DT076_17025, A0A367YR24)
  (2S)-2-hydroxy-3-oxobutyl phosphate + 5-amino-6-(D-ribitylamino)uracil = 6,7-dimethyl-8-(1-D-ribityl)lumazine + phosphate + 2 H2O + H(+) [RHEA:26152]
